Glycerolipid metabolism - Sulfurimicrobium lacus skT11
KEGG pathway slac00561
Organism: Sulfurimicrobium lacus skT11 (Prokaryotes > Bacteria > Betaproteobacteria > Sulfurimicrobium)
Projected from a reference pathway through KEGG orthologs, so not all of it need apply to this organism.
Only part of this genome's gene assignments is listed here.
Class: Metabolism > Lipid metabolism

Reactions
Acyl phosphate + sn-Glycerol 3-phosphate => 1-Acyl-sn-glycerol 3-phosphate. Acyl phosphate + sn-Glycerol 3-phosphate <=> 1-Acyl-sn-glycerol 3-phosphate + Orthophosphate (R12241, EC 2.3.1.275). Catalysed by acyl phosphate:glycerol-3-phosphate acyltransferase: plsY (SKTS_04620).
1,2-Diacyl-sn-glycerol => Phosphatidate. ATP + 1,2-Diacyl-sn-glycerol <=> ADP + Phosphatidate (R02240, EC 2.7.1.107). Catalysed by diacylglycerol kinase (ATP): dgkA (SKTS_02170).
1,2-Diacyl-sn-glycerol => 1,2-Diacyl-3-alpha-D-glucosyl-sn-glycerol. UDP-glucose + 1,2-Diacyl-sn-glycerol <=> UDP + 1,2-Diacyl-3-alpha-D-glucosyl-sn-glycerol (R10850, EC 2.4.1.337). Catalysed by 1,2-diacylglycerol 3-alpha-glucosyltransferase: SKTS_02140.
D-Glycerate => 2-Phospho-D-glycerate. D-Glycerate + ATP <=> 2-Phospho-D-glycerate + ADP (R08572, EC 2.7.1.165). Catalysed by glycerate 2-kinase: SKTS_23190.
Acyl-[acyl-carrier protein] => Acyl phosphate. Acyl-[acyl-carrier protein] + Orthophosphate <=> Acyl phosphate + Acyl-carrier protein (R12240, EC 2.3.1.274). Catalysed by phosphate acyltransferase: plsX (SKTS_19850).
